A KEGG organism pathway
Organism: Miniopterus natalensis (Natal long-fingered bat) (Eukaryotes > Animals > Mammals > Chiroptera)
Projected from a reference pathway through KEGG orthologs, so not all of it need apply to this organism.

Interactions and regulation (reference wiring, genes placed by orthology)
- TLR2 activates MYD88.
- MYD88 activates IRAK4/IRAK1.
- IRAK4/IRAK1 activates TAB1/TAB2.
- NFKB1/RELA dissociates from NFKBIB/NFKBIA/NFKBIE.
- NFKB1/RELA induces expression of TNF and IL6.
- FAS activates FADD.
- FADD activates CASP8.
- CASP8 activates CASP3 and BID.
- BID activates BAX/BAK1.
- BAX/BAK1 indirectly activates CYCS/107536673 [CYC]/107533212 [CYC].
- CYCS/107536673 [CYC]/107533212 [CYC] activates APAF1.
- APAF1 activates CASP9.
- CASP9 activates CASP3.
- EIF2AK2 activates FADD.
- RIGI activates MAVS.
- MAVS activates the complex of TRAF6 + MAP3K7 + TAB1/TAB2 and TRAF3.
- The complex of TRAF6 + MAP3K7 + TAB1/TAB2 activates CHUK/IKBKB/IKBKG by phosphorylation.
- CHUK/IKBKB/IKBKG phosphorylates NFKBIB/NFKBIA/NFKBIE.
- TRAF3 activates the complex of TBK1 + IKBKE.
- The complex of TBK1 + IKBKE activates IRF7 and IRF3 by phosphorylation.
- IRF3 induces expression of IFNB1.
- IRF7 induces expression of IFNB1.
- IFNB1 activates IFNAR1.
- IFNAR1 activates JAK1 and TYK2.
- JAK1 activates the complex of STAT1 + STAT2 + IRF9.
- The complex of STAT1 + STAT2 + IRF9 induces expression of EIF2AK2, OAS3/107529575 [OAS]/107545518 [OAS], IRF7 and CXCL10.
- TYK2 activates the complex of STAT1 + STAT2 + IRF9.
- The complex of TAP1/TAP2 + TAPBP binds the complex of PDIA3 + CALR/107538021 [CALR].
- The complex of PDIA3 + CALR/107538021 [CALR] binds 107538488 [MHC1] group (107538488 [MHC1], 107538961 [MHC1], 107525813 [MHC1], 107546126 [MHC1], 107546127 [MHC1], 107528441 [MHC1]).
- 107538488 [MHC1] group binds B2M.
- The complex of SIN3A + SAP30L/SAP30 + CIRSR + NCOR2 + HDAC1/HDAC2 inhibits RBPJL/RBPJ.
- RBPJL/RBPJ induces expression of HES1, FCER2, RUNX3 and MYC.
- USP7 activates TP53/107538830 [TP53].
- TP53/107538830 [TP53] induces expression of CDKN1A, GADD45B/GADD45A, BAX, BAK1, DDB2 and POLK.
- TRAF3/TRAF5 indirectly activates PIK3CB group (PIK3CB, PIK3CD, PIK3CA, PIK3R3, PIK3R1, PIK3R2) and MAP3K14.
- MAP3K14 activates CHUK by phosphorylation.
- CHUK activates RELB/NFKB2 by phosphorylation.
- RELB/NFKB2 induces expression of FCER2, ENTPD1/ENTPD8/ENTPD3, CD40, CD44, ITGAL, CD58, ICAM1, VIM, TNFAIP3 and BCL2.
- PIK3CB group activates Phosphatidylinositol-3,4,5-trisphosphate.
- Phosphatidylinositol-3,4,5-trisphosphate activates AKT1/AKT3/AKT2.
- NFKB1/RELA induces expression of FCER2, ENTPD1/ENTPD8/ENTPD3, CD40, CD44, ITGAL, CD58, ICAM1, VIM, TNFAIP3 and BCL2.
- MDM2 inhibits TP53/107538830 [TP53] by ubiquitination.
- TRADD indirectly activates MAP3K14.
- TRADD activates the complex of TRAF6 + TAB1/TAB2 + MAP3K7 and the complex of TRAF2 + RIPK1.
- The complex of TRAF2 + RIPK1 activates MAP2K3/MAP2K6.
- MAP2K3/MAP2K6 activates MAPK13 group (MAPK13, MAPK14, MAPK12, MAPK11) by phosphorylation.
- MAPK13 group activates JUN by phosphorylation.
- JUN induces expression of FCER2, ENTPD1/ENTPD8/ENTPD3, CD40, CD44, ITGAL, CD58, ICAM1, VIM, TNFAIP3 and BCL2.
- MAP3K7 activates CHUK/IKBKB/IKBKG and MAP2K4/MAP2K7 by phosphorylation.
- MAP2K4/MAP2K7 activates MAPK10/MAPK8/MAPK9 by phosphorylation.
- MAPK10/MAPK8/MAPK9 activates JUN by phosphorylation.
- NEDD4 inhibits LYN and SYK by ubiquitination.
- SYK activates PIK3CB group.
- PIK3CB group activates RAC1.
- LYN activates PIK3CB group.
- JAK3 activates the complex of STAT1 + STAT3.
- SKP2 inhibits CDKN1B by ubiquitination.
- CDKN1B inhibits the complex of CDK4/CDK6 + CCND1/CCND2/CCND3 and the complex of CDK2 + CCNA1 group (CCNA1, CCNA2, CCNE1, CCNE2).
- The complex of CDK2 + CCNA1 group phosphorylates RB1.
- RB1 dissociates from E2F1/E2F2/E2F3.
- The complex of CDK4/CDK6 + CCND1/CCND2/CCND3 phosphorylates RB1.
- CDKN1A inhibits the complex of CDK4/CDK6 + CCND1/CCND2/CCND3 and the complex of CDK2 + CCNA1 group.
- SKP2 activates RB1 by ubiquitination.
- LYN activates the complex of BTK + BLNK.
- LYN indirectly activates LYN.
- The complex of BTK + BLNK activates PLCG2.
- PLCG2 activates D-myo-Inositol 1,4,5-trisphosphate.
- SYK activates the complex of BTK + BLNK.
- SYK indirectly activates SYK.

Genes
- CD19 (107541024): B-lymphocyte antigen CD19 [K06465]
- 107545174: HLA class II histocompatibility antigen, DQ beta 1 chain-like [K06752]
- 107536419: DLA class II histocompatibility antigen, DR-1 beta chain [K06752]
- 107544122: HLA class II histocompatibility antigen, DR alpha chain [K06752]
- 107542667: LOW QUALITY PROTEIN: HLA class II histocompatibility antigen, DP beta 1 chain [K06752]
- 107542672: HLA class II histocompatibility antigen, DM alpha chain isoform X1 [K06752]
- 107542674: HLA class II histocompatibility antigen, DM beta chain [K06752]
- 107545091: HLA class II histocompatibility antigen, DQ beta 1 chain-like [K06752]
- 107545092: SLA class II histocompatibility antigen, DQ haplotype D alpha chain-like [K06752]
- TLR2 (107525584): toll-like receptor 2 [K10159]
- MYD88 (107524328): myeloid differentiation primary response protein MyD88 [K04729]
- IRAK4 (107528202): interleukin-1 receptor-associated kinase 4 isoform X1 [K04733; EC 2.7.11.1]
- IRAK1 (107538794): interleukin-1 receptor-associated kinase 1 [K04730; EC 2.7.11.1]
- TRAF6 (107531990): TNF receptor-associated factor 6 [K03175; EC 2.3.2.27]
- TAB1 (107531263): TGF-beta-activated kinase 1 and MAP3K7-binding protein 1 isoform X1 [K04403]
- TAB2 (107545742): TGF-beta-activated kinase 1 and MAP3K7-binding protein 2 [K04404]
- MAP3K7 (107533446): mitogen-activated protein kinase kinase kinase 7 isoform X1 [K04427; EC 2.7.11.25]
- CHUK (107542599): inhibitor of nuclear factor kappa-B kinase subunit alpha isoform X1 [K04467; EC 2.7.11.10]
- IKBKB (107523913): inhibitor of nuclear factor kappa-B kinase subunit beta isoform X1 [K07209; EC 2.7.11.10]
- IKBKG (107544156): NF-kappa-B essential modulator [K07210]
- NFKBIA (107526117): NF-kappa-B inhibitor alpha [K04734]
- NFKB1 (107545508): nuclear factor NF-kappa-B p105 subunit isoform X1 [K02580]
- RELA (107533544): transcription factor p65 [K04735]
- TNF (107538974): tumor necrosis factor [K03156]
- IL6 (107540295): interleukin-6 [K05405]
- RIGI (107544982): probable ATP-dependent RNA helicase DDX58 [K12646; EC 5.6.2.6]
- MAVS (107536394): mitochondrial antiviral-signaling protein [K12648]
- TRAF3 (107538601): TNF receptor-associated factor 3 [K03174]
- TBK1 (107527094): serine/threonine-protein kinase TBK1 isoform X1 [K05410; EC 2.7.11.10]
- IKBKE (107538891): inhibitor of nuclear factor kappa-B kinase subunit epsilon [K07211; EC 2.7.11.10]
- IRF7 (107542325): interferon regulatory factor 7 [K09447]
- IRF3 (107531880): interferon regulatory factor 3 [K05411]
- IFNB1 (107531433): interferon beta [K05415]
- IFNAR1 (107537477): interferon alpha/beta receptor 1 [K05130]
- JAK1 (107533604): tyrosine-protein kinase JAK1 [K11217; EC 2.7.10.2]
- TYK2 (107533300): non-receptor tyrosine-protein kinase TYK2 [K11219; EC 2.7.10.2]
- STAT1 (107540521): signal transducer and activator of transcription 1-alpha/beta isoform X1 [K11220]
- STAT2 (107546189): signal transducer and activator of transcription 2 [K11221]
- IRF9 (107531724): interferon regulatory factor 9 isoform X1 [K04693]
- EIF2AK2 (107541819): interferon-induced, double-stranded RNA-activated protein kinase isoform X1 [K16195; EC 2.7.11.1]
- 107529575: 2'-5'-oligoadenylate synthase 1-like [K14216; EC 2.7.7.84]
- OAS3 (107529617): 2'-5'-oligoadenylate synthase 3-like [K14216; EC 2.7.7.84]
- 107545518: 2'-5'-oligoadenylate synthase 1-like [K14216; EC 2.7.7.84]
- CXCL10 (107532975): C-X-C motif chemokine 10 [K12671]
- FAS (107543257): tumor necrosis factor receptor superfamily member 6 [K04390]
- FADD (107542171): FAS-associated death domain protein [K02373]
- CASP8 (107533931): caspase-8 [K04398; EC 3.4.22.61]
- BID (107537702): LOW QUALITY PROTEIN: BH3-interacting domain death agonist [K04726]
- BCL2L11 (107539638): bcl-2-like protein 11 isoform X1 [K16341]
- BCL2 (107545431): apoptosis regulator Bcl-2 [K02161]
- BAX (107531901): apoptosis regulator BAX isoform X1 [K02159]
- BAK1 (107541604): bcl-2 homologous antagonist/killer [K14021]
- 107536673: cytochrome c [K08738]
- CYCS (107540285): cytochrome c [K08738]
- 107533212: cytochrome c [K08738]
- APAF1 (107545129): apoptotic protease-activating factor 1 isoform X1 [K02084]
- CASP9 (107531542): caspase-9 [K04399; EC 3.4.22.62]
- CASP3 (107535740): caspase-3 [K02187; EC 3.4.22.56]
- CD3E (107530780): T-cell surface glycoprotein CD3 epsilon chain [K06451]
- CD3G (107530779): T-cell surface glycoprotein CD3 gamma chain [K06452]
- CD3D (107530792): T-cell surface glycoprotein CD3 delta chain [K06450]
- CD247 (107529052): T-cell surface glycoprotein CD3 zeta chain [K06453]
- PSMC2 (107542314): 26S protease regulatory subunit 7 [K03061]
- PSMC1 (107531583): 26S protease regulatory subunit 4 [K03062]
- PSMC4 (107534198): 26S protease regulatory subunit 6B [K03063]
- PSMC6 (107525872): 26S protease regulatory subunit 10B [K03064]
- PSMC3 (107530286): 26S protease regulatory subunit 6A [K03065]
- PSMC5 (107530659): 26S protease regulatory subunit 8 isoform X1 [K03066]
- PSMD2 (107541122): 26S proteasome non-ATPase regulatory subunit 2 [K03028]
- PSMD1 (107530765): 26S proteasome non-ATPase regulatory subunit 1 [K03032]
- PSMD3 (107529003): 26S proteasome non-ATPase regulatory subunit 3 [K03033]
- PSMD12 (107530795): 26S proteasome non-ATPase regulatory subunit 12 [K03035]
- PSMD11 (107533044): 26S proteasome non-ATPase regulatory subunit 11 [K03036]
- PSMD6 (107545069): 26S proteasome non-ATPase regulatory subunit 6 [K03037]
- PSMD7 (107527917): 26S proteasome non-ATPase regulatory subunit 7 [K03038]
- PSMD13 (107544447): 26S proteasome non-ATPase regulatory subunit 13 [K03039]
- PSMD4 (107539123): 26S proteasome non-ATPase regulatory subunit 4 isoform X1 [K03029]
- PSMD14 (107524548): 26S proteasome non-ATPase regulatory subunit 14 [K03030]
- PSMD8 (107532210): 26S proteasome non-ATPase regulatory subunit 8 [K03031]
- ADRM1 (107529234): proteasomal ubiquitin receptor ADRM1 [K06691]
- SEM1 (107541742): 26S proteasome complex subunit DSS1 [K10881]
- TAP1 (107542669): antigen peptide transporter 1 isoform X1 [K05653; EC 7.4.2.14]
- TAP2 (107542666): antigen peptide transporter 2 [K05654; EC 7.4.2.14]
- TAPBP (107541594): tapasin [K08058]
- PDIA3 (107535925): protein disulfide-isomerase A3 [K08056; EC 5.3.4.1]
- CALR (107541519): calreticulin [K08057]
- 107538021: calreticulin-like [K08057]
- 107538488: patr class I histocompatibility antigen, A-2 alpha chain-like [K06751]
- 107538961: saoe class I histocompatibility antigen, A alpha chain-like [K06751]
- 107525813: saoe class I histocompatibility antigen, A alpha chain-like [K06751]
- 107546126: LOW QUALITY PROTEIN: BOLA class I histocompatibility antigen, alpha chain BL3-6-like [K06751]
- 107546127: class I histocompatibility antigen, Gogo-C*0101/C*0102 alpha chain-like [K06751]
- 107528441: H-2 class I histocompatibility antigen, Q10 alpha chain-like isoform X1 [K06751]
- B2M (107536290): beta-2-microglobulin [K08055]
- SNW1 (107542737): SNW domain-containing protein 1 [K06063]
- SIN3A (107535189): paired amphipathic helix protein Sin3a [K11644]
- HDAC1 (107540819): histone deacetylase 1 [K06067; EC 3.5.1.98]
- HDAC2 (107540705): histone deacetylase 2 [K06067; EC 3.5.1.98]
- NCOR2 (107529647): LOW QUALITY PROTEIN: nuclear receptor corepressor 2 [K06065]
- SAP30L (107537919): histone deacetylase complex subunit SAP30L [K19202]
- SAP30 (107527469): histone deacetylase complex subunit SAP30 [K19202]
- CIRSR (107531723): corepressor interacting with RBPJ 1 [K06066]
- RBPJL (107530914): recombining binding protein suppressor of hairless-like protein [K06053]
- RBPJ (107541226): recombining binding protein suppressor of hairless isoform X1 [K06053]
- HES1 (107527413): transcription factor HES-1 [K06054]
- FCER2 (107540639): low affinity immunoglobulin epsilon Fc receptor [K06468]
- RUNX3 (107539723): runt-related transcription factor 3 [K09279]
- MYC (107539494): myc proto-oncogene protein [K04377]
- USP7 (107526815): ubiquitin carboxyl-terminal hydrolase 7 isoform X1 [K11838; EC 3.4.19.12]
- MDM2 (107526860): E3 ubiquitin-protein ligase Mdm2 isoform X1 [K06643; EC 2.3.2.27]
- 107538830: LOW QUALITY PROTEIN: cellular tumor antigen p53-like [K04451]
- TP53 (107544572): cellular tumor antigen p53 [K04451]
- CDKN1A (107545578): cyclin-dependent kinase inhibitor 1 [K06625]
- GADD45B (107534560): growth arrest and DNA damage-inducible protein GADD45 beta [K04402]
- GADD45A (107533887): growth arrest and DNA damage-inducible protein GADD45 alpha [K04402]
- DDB2 (107530310): DNA damage-binding protein 2 [K10140]
- POLK (107531215): DNA polymerase kappa [K03511; EC 2.7.7.7]
- TRAF5 (107538857): TNF receptor-associated factor 5 [K09849]
- PIK3CB (107532628): phosphatidylinositol 4,5-bisphosphate 3-kinase catalytic subunit beta isoform isoform X1 [K00922; EC 2.7.1.153]
- PIK3CD (107538463): phosphatidylinositol 4,5-bisphosphate 3-kinase catalytic subunit delta isoform [K00922; EC 2.7.1.153]
- PIK3CA (107541106): phosphatidylinositol 4,5-bisphosphate 3-kinase catalytic subunit alpha isoform [K00922; EC 2.7.1.153]
- PIK3R3 (107526728): phosphatidylinositol 3-kinase regulatory subunit gamma [K02649]
- PIK3R1 (107529317): phosphatidylinositol 3-kinase regulatory subunit alpha isoform X1 [K02649]
- PIK3R2 (107535325): phosphatidylinositol 3-kinase regulatory subunit beta [K02649]
- AKT1 (107542383): RAC-alpha serine/threonine-protein kinase [K04456; EC 2.7.11.1]
- AKT3 (107528331): RAC-gamma serine/threonine-protein kinase isoform X1 [K04456; EC 2.7.11.1]
- AKT2 (107534199): RAC-beta serine/threonine-protein kinase isoform X1 [K04456; EC 2.7.11.1]
- MAP3K14 (107528876): mitogen-activated protein kinase kinase kinase 14 [K04466; EC 2.7.11.25]
- RELB (107536743): transcription factor RelB [K09253]
- NFKB2 (107542628): nuclear factor NF-kappa-B p100 subunit isoform X1 [K04469]
- TRADD (107537536): tumor necrosis factor receptor type 1-associated DEATH domain protein [K03171]
- NFKBIB (107532199): NF-kappa-B inhibitor beta isoform X1 [K02581]
- NFKBIE (107536848): NF-kappa-B inhibitor epsilon isoform X1 [K05872]
- MAP2K4 (107544551): dual specificity mitogen-activated protein kinase kinase 4 [K04430; EC 2.7.12.2]
- MAP2K7 (107529906): dual specificity mitogen-activated protein kinase kinase 7 isoform X1 [K04431; EC 2.7.12.2]
- MAPK10 (107537133): mitogen-activated protein kinase 10 isoform X1 [K04440; EC 2.7.11.24]
- MAPK8 (107527953): mitogen-activated protein kinase 8 isoform X1 [K04440; EC 2.7.11.24]
- MAPK9 (107528432): mitogen-activated protein kinase 9 isoform X1 [K04440; EC 2.7.11.24]
- TRAF2 (107536208): TNF receptor-associated factor 2 [K03173; EC 2.3.2.27]
- RIPK1 (107542939): receptor-interacting serine/threonine-protein kinase 1 [K02861; EC 2.7.11.1]
- MAP2K3 (107542219): dual specificity mitogen-activated protein kinase kinase 3 [K04432; EC 2.7.12.2]
- MAP2K6 (107528394): dual specificity mitogen-activated protein kinase kinase 6 isoform X1 [K04433; EC 2.7.12.2]
- MAPK13 (107545565): mitogen-activated protein kinase 13 [K04441; EC 2.7.11.24]
- MAPK14 (107545613): mitogen-activated protein kinase 14 isoform X1 [K04441; EC 2.7.11.24]
- MAPK12 (107536041): mitogen-activated protein kinase 12 [K04441; EC 2.7.11.24]
- MAPK11 (107536051): mitogen-activated protein kinase 11 [K04441; EC 2.7.11.24]
- JUN (107536966): transcription factor AP-1 [K04448]
- ENTPD1 (107542634): ectonucleoside triphosphate diphosphohydrolase 1 [K01510; EC 3.6.1.5]
- ENTPD8 (107536184): ectonucleoside triphosphate diphosphohydrolase 8 [K01510; EC 3.6.1.5]
- ENTPD3 (107524290): ectonucleoside triphosphate diphosphohydrolase 3 isoform X1 [K01510; EC 3.6.1.5]
- CD40 (107530873): tumor necrosis factor receptor superfamily member 5 isoform X1 [K03160]
- CD44 (107531981): CD44 antigen isoform X1 [K06256]
- ITGAL (107541988): integrin alpha-L [K05718]
- CD58 (107545253): lymphocyte function-associated antigen 3 [K06492]
- ICAM1 (107533247): intercellular adhesion molecule 1 [K06490]
- VIM (107537252): vimentin [K07606]
- TNFAIP3 (107530982): tumor necrosis factor alpha-induced protein 3 [K11859; EC 3.4.19.12]
- JAK3 (107535380): tyrosine-protein kinase JAK3 [K11218; EC 2.7.10.2]
- STAT3 (107528938): signal transducer and activator of transcription 3 isoform X1 [K04692]
- LYN (107533160): tyrosine-protein kinase Lyn isoform X1 [K05854; EC 2.7.10.2]
- SYK (107529171): tyrosine-protein kinase SYK isoform X1 [K05855; EC 2.7.10.2]
- NEDD4 (107546531): E3 ubiquitin-protein ligase NEDD4 isoform X1 [K10591; EC 2.3.2.26]
- RAC1 (107537599): LOW QUALITY PROTEIN: ras-related C3 botulinum toxin substrate 1 [K04392]
- BTK (107524029): tyrosine-protein kinase BTK [K07370; EC 2.7.10.2]
- BLNK (107542602): B-cell linker protein [K07371]
- PLCG2 (107524904): 1-phosphatidylinositol 4,5-bisphosphate phosphodiesterase gamma-2 [K05859; EC 3.1.4.11]
- SKP2 (107546230): S-phase kinase-associated protein 2 [K03875]
- CDKN1B (107525363): cyclin-dependent kinase inhibitor 1B [K06624]
- CCND1 (107537434): G1/S-specific cyclin-D1 [K04503]
- CCND2 (107538904): G1/S-specific cyclin-D2 isoform X1 [K10151]
- CCND3 (107536896): G1/S-specific cyclin-D3 isoform X1 [K10152]
- CDK4 (107546223): cyclin-dependent kinase 4 [K02089; EC 2.7.11.22]
- CDK6 (107541691): cyclin-dependent kinase 6 [K02091; EC 2.7.11.22]
- CCNA1 (107525165): cyclin-A1 [K06627]
- CCNA2 (107528451): cyclin-A2 [K06627]
- CCNE1 (107535865): G1/S-specific cyclin-E1 isoform X1 [K06626]
- CCNE2 (107534117): G1/S-specific cyclin-E2 [K06626]
- CDK2 (107538223): cyclin-dependent kinase 2 isoform X1 [K02206; EC 2.7.11.22]
- RB1 (107531399): retinoblastoma-associated protein isoform X1 [K06618]
- E2F1 (107527747): transcription factor E2F1 [K17454]
- E2F2 (107538329): transcription factor E2F2 [K09389]
- E2F3 (107539632): transcription factor E2F3 isoform X1 [K06620]

Compounds on the reference map, across all species
Calcium cation; D-myo-Inositol 1,4,5-trisphosphate; Phosphatidylinositol-3,4,5-trisphosphate

The pathway described above: Epstein-Barr virus infection - Miniopterus natalensis (Natal long-fingered bat)
KEGG pathway mna05169
Class: Human Diseases > Infectious disease: viral

Epstein-Barr virus (EBV) is a gamma-herpes virus that widely infects human populations predominantly at an early age but remains mostly asymptomatic. EBV has been linked to a wide spectrum of human malignancies, including nasopharyngeal carcinoma and other hematologic cancers, like Hodgkin's lymphoma, Burkitt's lymphoma (BL), B-cell immunoblastic lymphoma in HIV patients, and posttransplant-associated lymphoproliferative diseases.  EBV has the unique ability to establish life-long latent infection in primary human B lymphocytes. During latent infection, EBV expresses a small subset of genes, including 6 nuclear antigens (EBNA-1, -2, -3A, -3B, -3C, and -LP), 3 latent membrane proteins (LMP-1, -2A, and -2B), 2 small noncoding RNAs (EBER-1 and 2). On the basis of these latent gene expression, three different latency patterns associated with the types of cancers are recognized.

Related pathways
- Proteasome; MAPK signaling pathway; Calcium signaling pathway; NF-kappa B signaling pathway; Cell cycle; p53 signaling pathway; Apoptosis; Antigen processing and presentation; Toll-like receptor signaling pathway; RIG-I-like receptor signaling pathway; JAK-STAT signaling pathway; B cell receptor signaling pathway
